A KEGG organism pathway
Organism: Treponema vincentii (Prokaryotes > Bacteria > Spirochaetota > Treponema)
Derived from the reference map by orthology, which does not show that the pathway is active here.

## Reactions
UDP-glucose => UDP-glucuronate. UDP-glucose + H2O + 2 NAD+ <=> UDP-glucuronate + 2 NADH + 2 H+ (R00286, EC 1.1.1.22). Catalysed by UDPglucose 6-dehydrogenase: GWP43_09390.
D-Glucuronolactone <=> D-Glucarate. D-Glucuronolactone + NAD+ + 2 H2O <=> D-Glucarate + NADH + H+ (R02957, EC 1.2.1.3). Catalysed by aldehyde dehydrogenase (NAD+): GWP43_10890.
2,5-Dioxopentanoate <=> 2-Oxoglutarate. 2,5-Dioxopentanoate + NADP+ + H2O <=> 2-Oxoglutarate + NADPH + H+ (R00264, EC 1.2.1.3). Catalysed by aldehyde dehydrogenase (NAD+): GWP43_10890.

The pathway described above: Ascorbate and aldarate metabolism - Treponema vincentii
KEGG pathway trz00053
Class: Metabolism > Carbohydrate metabolism
